Organism: Allium sativum
Source: MapMan bin assignment (PLAZA 5.0)

Methylcrotonoyl-CoA carboxylase heterodimer (2):
Asa4G02324, Asa3G00293

Hydroxymethylglutaryl-CoA lyase (2):
Asa5G05843, Asa5G05846

Methylglutaconyl-CoA hydratase (1):
Asa4G05062

MapMan bin: Amino acid metabolism > degradation > branched-chain amino acid > leucine
Identifier: 4.2.7.5
Parent bin: Amino acid metabolism > degradation > branched-chain amino acid
Child terms with annotated genes: Amino acid metabolism > degradation > branched-chain amino acid > leucine > methylcrotonoyl-CoA carboxylase heterodimer (2); Amino acid metabolism > degradation > branched-chain amino acid > leucine > hydroxymethylglutaryl-CoA lyase (2); Amino acid metabolism > degradation > branched-chain amino acid > leucine > methylglutaconyl-CoA hydratase (1)
